Pathway: Fructose and mannose metabolism - Acetobacter tropicalis
KEGG pathway ato00051
Organism: Acetobacter tropicalis (Prokaryotes > Bacteria > Alphaproteobacteria > Acetobacter)
The steps and any description are KEGG's general ones. This genome's genes are matched to them by orthology.
Class: Metabolism > Carbohydrate metabolism

GDP-Man biosynthesis, Fru-6P => GDP-Man (module M01000, complete in this genome):
1) D-Fructose 6-phosphate <=> D-Mannose 6-phosphate. D-Mannose 6-phosphate <=> D-Fructose 6-phosphate (R00772, EC 5.3.1.8). Catalysed by mannose-1-phosphate guanylyltransferase / mannose-6-phosphate isomerase: CIW82_16265.
2) D-Mannose 6-phosphate <=> D-Mannose 1-phosphate (R01818, EC 5.4.2.8). Catalysed by phosphomannomutase: CIW82_00925, CIW82_12460.
3) D-Mannose 1-phosphate => GDP-mannose. GTP + D-Mannose 1-phosphate <=> Diphosphate + GDP-mannose (R00885, EC 2.7.7.13). Catalysed by mannose-1-phosphate guanylyltransferase / mannose-6-phosphate isomerase: CIW82_16265.

Further reactions:
D-Fructose => D-Fructose 6-phosphate. ATP + D-Fructose <=> ADP + D-Fructose 6-phosphate (R00760, EC 2.7.1.4). Catalysed by fructokinase: CIW82_14595.
D-Fructose 1,6-bisphosphate => D-Fructose 6-phosphate. D-Fructose 1,6-bisphosphate + H2O <=> D-Fructose 6-phosphate + Orthophosphate (R00762, EC 3.1.3.11). Catalysed by fructose-1,6-bisphosphatase II / sedoheptulose-1,7-bisphosphatase: glpX (CIW82_07050).
D-Fructose 1,6-bisphosphate <=> D-Glyceraldehyde 3-phosphate. D-Fructose 1,6-bisphosphate <=> Glycerone phosphate + D-Glyceraldehyde 3-phosphate (R01068, EC 4.1.2.13). Catalysed by fructose-bisphosphate aldolase, class I: CIW82_01260.
D-Glyceraldehyde 3-phosphate <=> Glycerone phosphate (R01015, EC 5.3.1.1). Catalysed by triosephosphate isomerase (TIM): CIW82_13020.
D-Fructose 1-phosphate <=> Glycerone phosphate + D-Glyceraldehyde (R02568, EC 4.1.2.13). Catalysed by fructose-bisphosphate aldolase, class I: CIW82_01260.
L-Fucose => L-Fucono-1,5-lactone. L-Fucose + NAD+ <=> L-Fucono-1,5-lactone + NADH + H+ (R08926, EC 1.1.1.122). Catalysed by D-threo-aldose 1-dehydrogenase: CIW82_07750, CIW82_14545.
Mannitol <=> D-Fructose. Mannitol + NAD+ <=> D-Fructose + NADH + H+ (R00868, EC 1.1.1.67). Catalysed by mannitol 2-dehydrogenase: CIW82_04365, CIW82_11860.

Modules complete in this genome:
GDP-Man biosynthesis, Fru-6P => GDP-Man (M01000)
